Aminobenzoate degradation in Klebsiella huaxiensis
Subsystem of 2153354.10 (emmamglass/ProbioticsAndWomensHealth), a genome-scale metabolic model of Klebsiella huaxiensis. It holds 10 reactions and 21 genes.
The model file names no subsystems; reactions are grouped by the subsystem or pathway that their identifiers have in BiGG, VMH, KEGG or MetaCyc, so a group may be only a fragment of its pathway.
The model names genes by KEGG entries, such as klw:DA718_05985. These are probably homologs, not this organism's own genes.

reaction | equation | compartment | EC | gene rule | PMID
rxn00921_c: 4-Hydroxybenzoate Carboxy-Lyase (Phenol-Forming) | 4-Hydroxybenzoate + H+ => Phenol + CO2 | cytosol | 4.1.1.61 | klw:DA718_05985 or klw:DA718_04910 or klw:DA718_05990 or klw:DA718_05995 or klw:DA718_08285 | -
rxn03869_c: Acylamide aminohydrolase | Benzamide + H2O => NH3 + Benzoate | cytosol | 3.5.1.4 | lxl:KDY119_03100 or lagg:B0E33_10030 or klw:DA718_20660 | -
rxn03870_c: Nitrile aminohydrolase | Cyanobenzene + 2 H2O <=> NH3 + Benzoate | cytosol | 3.5.5.1 | swi:Swit_2469 or klw:DA718_25955 | -
rxn07541_c: rxn07541 | o-Nitrobenzoate + 2 NADPH + 2 H+ <=> o-Hydroxylaminobenzoate + H2O + 2 NADP | cytosol | 1.7.1.- | ag:BAF56676 | -
rxn02809_c: anthranilyl-CoA,NADH:oxygen oxidoreductase (de-aromatizing) | Anthranilyl-CoA + 2 NADPH + O2 + 2 H+ => 2-Amino-5-oxo-cyclohex-1-enecarboxy-CoA + H2O + 2 NADP | cytosol | 1.14.13.40 | serw:FY030_15410 or mid:MIP_00169 or klw:DA718_25970 | -
rxn02808_c: anthranilyl-CoA,NADH:oxygen oxidoreductase (de-aromatizing) | 2 NADH + O2 + 2 H+ + Anthranilyl-CoA => 2-Amino-5-oxo-cyclohex-1-enecarboxy-CoA + H2O + 2 NAD | cytosol | 1.14.13.40 | serw:FY030_15410 or mid:MIP_00169 or klw:DA718_25970 | -
rxn01034_c: Benzoyl phosphate phosphohydrolase | Benzoyl phosphate + H2O => Phosphate + H+ + Benzoate | cytosol | 3.6.1.7 | klw:DA718_18220 or pecq:AD017_30410 | -
rxn07479_c: (S)-2-Hydroxy-2-Phenylacetate:Acceptor 2-Oxidoreductase | (S)-Mandelate + FMN <=> FMNH2 + Benzoylformate | cytosol | 1.1.99.31 | bhm:D558_0941 | -
rxn03969_c: vanillin:NAD oxidoreductase | Vanillin + H2O + NAD <=> NADH + 2 H+ + Vanillate | cytosol | 1.2.1.67 | pstg:E8M01_18255 or phr:C6569_00880 | -
rxn03586_c: vanillate:oxygen oxidoreductase (demethylating) | Vanillate + NADH + O2 + H+ => H2O + NAD + Formaldehyde + Protocatechuate | cytosol | 1.14.13.82 | klw:DA718_17885 or mdn:JT25_003365 | -

Genes: klw:DA718_05985, klw:DA718_04910, klw:DA718_05990, klw:DA718_05995, klw:DA718_08285, lxl:KDY119_03100, lagg:B0E33_10030, klw:DA718_20660, ag:BAF56676, serw:FY030_15410, mid:MIP_00169, klw:DA718_25970, swi:Swit_2469, klw:DA718_25955, klw:DA718_18220, pecq:AD017_30410, klw:DA718_17885, mdn:JT25_003365, bhm:D558_0941, pstg:E8M01_18255, phr:C6569_00880